N(7)-methylguanine-tRNA biosynthesis in Caballeronia glathei

Class: tRNA modification. Proteins placed by automatic annotation (unreviewed entries).

Member: tRNA (guanine(46)-N(7))-methyltransferase (EC 2.1.1.33). Genes: trmB (BG61_12515, A0A069PUP9)
  guanosine(46) in tRNA + S-adenosyl-L-methionine = N(7)-methylguanosine(46) in tRNA + S-adenosyl-L-homocysteine [RHEA:42708]
